Purine and Pyrimidine Biosynthesis in Prevotella corporis DSM 18810 JCM 8529
Subsystem of EMBL GEMs Prevotella corporis DSM 18810 JCM 8529, a genome-scale metabolic model of Prevotella corporis DSM 18810 JCM 8529. It holds 21 reactions and 22 genes.
The model file names no subsystems; reactions are grouped by the subsystem or pathway that their identifiers have in BiGG, VMH, KEGG or MetaCyc, so a group may be only a fragment of its pathway.

1. Adenylosuccinate synthase, EC 6.3.4.4
   L-Aspartate + GTP + IMP → N6-(1,2-Dicarboxyethyl)-AMP + GDP + 2 H+ + Phosphate  (cytosol)
   Genes: H515_RS0112590

2. Adenylsuccinate lyase, EC 4.3.2.2
   N6-(1,2-Dicarboxyethyl)-AMP ⇌ AMP + Fumarate  (cytosol)
   Genes: purB

3. Adenylosuccinate lyase, EC 4.3.2.2
   (S)-2-[5-Amino-1-(5-phospho-D-ribosyl)imidazole-4-carboxamido]succinate ⇌ 5-Amino-1-(5-Phospho-D-ribosyl)imidazole-4-carboxamide + Fumarate  (cytosol)
   Genes: purB

4. Phosphoribosylaminoimidazolecarboxamide formyltransferase, EC 2.1.2.3
   10-Formyltetrahydrofolate + 5-Amino-1-(5-Phospho-D-ribosyl)imidazole-4-carboxamide ⇌ 5-Formamido-1-(5-phospho-D-ribosyl)imidazole-4-carboxamide + 5,6,7,8-Tetrahydrofolate  (cytosol)
   Genes: H515_RS0105215 or WP_025876144.1

5. IMP cyclohydrolase, EC 3.5.4.10
   H2O + IMP ⇌ 5-Formamido-1-(5-phospho-D-ribosyl)imidazole-4-carboxamide  (cytosol)
   Genes: H515_RS0105215 or WP_025876144.1

6. Phosphoribosylglycinamide formyltransferase, EC 2.1.2.2
   10-Formyltetrahydrofolate + N1-(5-Phospho-D-ribosyl)glycinamide ⇌ N2-Formyl-N1-(5-phospho-D-ribosyl)glycinamide + H+ + 5,6,7,8-Tetrahydrofolate  (cytosol)
   Genes: purN

7. Phosphoribosylformylglycinamidine synthase, EC 6.3.5.3
   ATP + N2-Formyl-N1-(5-phospho-D-ribosyl)glycinamide + L-Glutamine + H2O → ADP + 2-(Formamido)-N1-(5-phospho-D-ribosyl)acetamidine + L-Glutamate + H+ + Phosphate  (cytosol)
   Genes: purL

8. Phosphoribosylaminoimidazole synthase, EC 6.3.3.1
   ATP + 2-(Formamido)-N1-(5-phospho-D-ribosyl)acetamidine → ADP + 5-amino-1-(5-phospho-D-ribosyl)imidazole + 2 H+ + Phosphate  (cytosol)
   Genes: H515_RS0105620

9. Aspartate carbamoyltransferase, EC 2.1.3.2
   L-Aspartate + Carbamoyl phosphate → N-Carbamoyl-L-aspartate + H+ + Phosphate  (cytosol)
   Genes: pyrB or carB or (pyrI and pyrB)

10. Dihydroorotase, EC 3.5.2.3
   (S)-Dihydroorotate + H2O ⇌ N-Carbamoyl-L-aspartate + H+  (cytosol)
   Genes: carB or H515_RS0108270

11. CTP synthase (glutamine), EC 6.3.4.2
   ATP + L-Glutamine + H2O + UTP → ADP + CTP + L-Glutamate + 2 H+ + Phosphate  (cytosol)
   Genes: H515_RS0105695

12. Dihydroorotic acid (menaquinone-8)
   (S)-Dihydroorotate + Menaquinone 8 → Menaquinol 8 + Orotate  (cytosol)
   Genes: H515_RS0107620 and H515_RS0107615

13. Orotate phosphoribosyltransferase, EC 2.4.2.10
   Orotidine 5'-phosphate + Diphosphate ⇌ Orotate + 5-Phospho-alpha-D-ribose 1-diphosphate  (cytosol)
   Genes: pyrE

14. Glutamine phosphoribosyldiphosphate amidotransferase, EC 2.4.2.14
   L-Glutamine + H2O + 5-Phospho-alpha-D-ribose 1-diphosphate → L-Glutamate + Diphosphate + 5-Phospho-beta-D-ribosylamine  (cytosol)
   Genes: H515_RS0106340

15. Phosphoribosylglycinamide synthase, EC 6.3.4.13
   ATP + Glycine + 5-Phospho-beta-D-ribosylamine ⇌ ADP + N1-(5-Phospho-D-ribosyl)glycinamide + H+ + Phosphate  (cytosol)
   Genes: purD

16. IMP dehydrogenase, EC 1.1.1.205
   H2O + IMP + NAD+ → H+ + NADH + Xanthosine 5'-phosphate  (cytosol)
   Genes: guaB

17. GMP synthase, EC 6.3.5.2
   ATP + Ammonium + Xanthosine 5'-phosphate → AMP + GMP + 2 H+ + Diphosphate  (cytosol)
   Genes: guaA

18. Guanylate kinase  GMPdATP, EC 2.7.4.8
   DATP + GMP ⇌ DADP + GDP  (cytosol)
   Genes: gmk

19. GMP synthase, EC 6.3.5.2
   ATP + L-Glutamine + H2O + Xanthosine 5'-phosphate → AMP + L-Glutamate + GMP + 2 H+ + Diphosphate  (cytosol)
   Genes: guaA

20. Orotidine-5'-phosphate decarboxylase, EC 4.1.1.23
   H+ + Orotidine 5'-phosphate → CO2 + UMP  (cytosol)
   Genes: pyrF

21. Phosphoribosylaminoimidazolesuccinocarboxamide synthase, EC 6.3.2.6
   5-amino-1-(5-phospho-D-ribosyl)imidazole-4-carboxylate + L-Aspartate + ATP → (S)-2-[5-Amino-1-(5-phospho-D-ribosyl)imidazole-4-carboxamido]succinate + ADP + H+ + Phosphate  (cytosol)
   Genes: H515_RS0105605